Regulon: ORGLA05G0099400 targets
Species: Oryza glaberrima
Database: PlantRegMap

Genes with the motif in their promoter (1061):
ORGLA08G0116000, EPlOGLG00000021753, EPlOGLG00000029881, ORGLA10G0130800, ORGLA07G0162500, EPlOGLG00000009809, ORGLA03G0385800, EPlOGLG00000016493, ORGLA07G0118100, ORGLA11G0017800, EPlOGLG00000037086, EPlOGLG00000040413, EPlOGLG00000032073, ORGLA11G0151100, ORGLA11G0219700, EPlOGLG00000029542, ORGLA03G0381400, ORGLA04G0028200, ORGLA02G0229700, EPlOGLG00000017015, EPlOGLG00000015820, ORGLA08G0010300, EPlOGLG00000012099, EPlOGLG00000039442, ORGLA01G0086800,
rpl22, EPlOGLG00000028681, EPlOGLG00000038501, ORGLA08G0221800, EPlOGLG00000018141, ORGLA05G0114400, EPlOGLG00000023151, ORGLA07G0042900, EPlOGLG00000029264, ORGLA10G0122900, EPlOGLG00000024711, EPlOGLG00000017276, EPlOGLG00000003775, EPlOGLG00000018858, ORGLA05G0196300, ORGLA05G0129400, EPlOGLG00000025786, EPlOGLG00000000745, EPlOGLG00000013228, EPlOGLG00000029237, EPlOGLG00000004648, EPlOGLG00000008280, ORGLA08G0028900, EPlOGLG00000040949, ORGLA11G0140900,
EPlOGLG00000039262, ORGLA03G0209400, EPlOGLG00000012864, EPlOGLG00000014258, EPlOGLG00000035817, EPlOGLG00000016170, ORGLA03G0274800, EPlOGLG00000026688, EPlOGLG00000007060, EPlOGLG00000019100, EPlOGLG00000028982, EPlOGLG00000010495, EPlOGLG00000036938, ORGLA12G0111700, EPlOGLG00000001508, EPlOGLG00000014471, EPlOGLG00000005858, EPlOGLG00000003784, EPlOGLG00000038883, ORGLA02G0277000, ORGLA06G0121000, ORGLA02G0298500, EPlOGLG00000028468, ORGLA03G0279000, EPlOGLG00000016597,
EPlOGLG00000030116, ORGLA08G0227300, ORGLA12G0135400, ORGLA01G0189000, ORGLA01G0342700, ORGLA08G0184200, ORGLA09G0134800, EPlOGLG00000003899, EPlOGLG00000030642, ORGLA11G0156700, ORGLA09G0049800, EPlOGLG00000003841, ORGLA05G0058200, EPlOGLG00000030524, EPlOGLG00000006159, EPlOGLG00000033089, ORGLA12G0175000, EPlOGLG00000032817, ORGLA02G0006500, ORGLA02G0030000, EPlOGLG00000007530, EPlOGLG00000011266, ORGLA02G0100300, EPlOGLG00000006010, EPlOGLG00000016182,
ORGLA07G0228000, ORGLA12G0055700, EPlOGLG00000027131, EPlOGLG00000003616, EPlOGLG00000008543, ORGLA02G0221600, EPlOGLG00000018124, ORGLA02G0189400, ORGLA07G0094000, EPlOGLG00000033228, EPlOGLG00000035487, EPlOGLG00000003765, ORGLA12G0026800, EPlOGLG00000038483, EPlOGLG00000003806, EPlOGLG00000002682, EPlOGLG00000027158, EPlOGLG00000021489, ORGLA03G0050400, EPlOGLG00000015409, ORGLA08G0209300, ORGLA03G0074700, EPlOGLG00000018807, EPlOGLG00000032894, EPlOGLG00000001849,
EPlOGLG00000030548, EPlOGLG00000035284, EPlOGLG00000023147, ORGLA06G0035000, ORGLA01G0188000, ORGLA11G0150700, EPlOGLG00000028230, ORGLA05G0037200, EPlOGLG00000007863, EPlOGLG00000015156, ORGLA05G0122900, ORGLA02G0297300, ORGLA05G0007100, EPlOGLG00000030117, ORGLA04G0021300, ORGLA07G0207600, EPlOGLG00000003598, EPlOGLG00000035167, ORGLA11G0219600, ORGLA04G0072500, EPlOGLG00000003731, ORGLA01G0011500, EPlOGLG00000027130, ORGLA04G0240100, ORGLA09G0149800,
EPlOGLG00000031139, ORGLA11G0046200, ORGLA02G0285900, ORGLA06G0044400, ORGLA10G0132100, ORGLA11G0079800, ORGLA05G0123500, EPlOGLG00000039871, EPlOGLG00000032893, ORGLA03G0195800, ORGLA03G0093100, EPlOGLG00000035060, EPlOGLG00000028730, EPlOGLG00000035006, EPlOGLG00000016025, EPlOGLG00000004866, ORGLA11G0125000, EPlOGLG00000018067, EPlOGLG00000009855, ORGLA06G0108800, ORGLA02G0244500, ORGLA10G0076900, EPlOGLG00000009425, EPlOGLG00000012053, EPlOGLG00000020097,
ORGLA10G0108800, EPlOGLG00000002305, ORGLA02G0074500, ORGLA01G0026800, ORGLA03G0346000, ORGLA06G0212200, EPlOGLG00000030456, ORGLA02G0037800, EPlOGLG00000003754, EPlOGLG00000003712, ORGLA06G0074000, ORGLA05G0071000, EPlOGLG00000019663, EPlOGLG00000005234, ORGLA06G0068900, ORGLA05G0114500, EPlOGLG00000006315, EPlOGLG00000017094, EPlOGLG00000004125, EPlOGLG00000005992, EPlOGLG00000020037, EPlOGLG00000038407, EPlOGLG00000011975, EPlOGLG00000009020, EPlOGLG00000034377,
EPlOGLG00000003735, EPlOGLG00000003945, EPlOGLG00000027299, EPlOGLG00000012470, EPlOGLG00000028816, ORGLA12G0033900, EPlOGLG00000024555, EPlOGLG00000002646, EPlOGLG00000007196, EPlOGLG00000005783, EPlOGLG00000019749, ORGLA04G0003500, ORGLA11G0098900, EPlOGLG00000014214, EPlOGLG00000028712, EPlOGLG00000040001, ORGLA11G0198500, ORGLA07G0227900, EPlOGLG00000010227, EPlOGLG00000034363, ORGLA08G0123200, EPlOGLG00000012613, EPlOGLG00000018317, ORGLA01G0145900, ORGLA12G0116400,
EPlOGLG00000005982, EPlOGLG00000014372, ORGLA08G0049400, ORGLA11G0049500, EPlOGLG00000022806, EPlOGLG00000032094, EPlOGLG00000009810, ORGLA01G0373200, ORGLA10G0011400, ORGLA08G0095900, EPlOGLG00000027628, ORGLA06G0202400, ORGLA08G0198000, EPlOGLG00000020715, EPlOGLG00000015625, EPlOGLG00000039845, EPlOGLG00000026266, EPlOGLG00000014877, EPlOGLG00000012055, EPlOGLG00000014077, EPlOGLG00000017128, EPlOGLG00000020166, ORGLA05G0027200, ORGLA10G0168500, EPlOGLG00000039336,
EPlOGLG00000008814, ORGLA06G0191900, ORGLA06G0019100, EPlOGLG00000039415, ORGLA05G0142400, EPlOGLG00000037510, ORGLA02G0094100, ORGLA12G0139400, ORGLA03G0282600, ORGLA10G0070300, EPlOGLG00000003827, ORGLA05G0072600, EPlOGLG00000017220, EPlOGLG00000017429, ORGLA04G0082000, ORGLA11G0082200, ORGLA08G0191700, EPlOGLG00000038084, ORGLA02G0142700, EPlOGLG00000016621, ORGLA10G0000300, EPlOGLG00000008660, EPlOGLG00000005398, ORGLA05G0041600, ORGLA08G0029900,
ORGLA06G0153000, EPlOGLG00000008997, ORGLA01G0018600, ORGLA04G0199400, ORGLA03G0273500, EPlOGLG00000022451, EPlOGLG00000016609, ORGLA01G0090700, EPlOGLG00000022108, EPlOGLG00000031557, ORGLA05G0025000, EPlOGLG00000027806, ORGLA02G0089500, EPlOGLG00000019410, EPlOGLG00000024015, EPlOGLG00000030730, ORGLA11G0057100, ORGLA01G0287900, EPlOGLG00000004025, EPlOGLG00000001081, EPlOGLG00000040096, EPlOGLG00000022186, ORGLA04G0190800, EPlOGLG00000006947, ORGLA08G0042600,
EPlOGLG00000031111, ORGLA05G0121200, EPlOGLG00000002473, EPlOGLG00000018940, EPlOGLG00000024536, EPlOGLG00000014004, EPlOGLG00000001103, ORGLA08G0072100, ORGLA04G0019400, EPlOGLG00000008535, ORGLA08G0217900, ORGLA06G0148800, EPlOGLG00000005144, ORGLA03G0382000, ORGLA08G0161300, ORGLA04G0006100, EPlOGLG00000041166, EPlOGLG00000016041, EPlOGLG00000012761, ORGLA12G0040700, ORGLA01G0127200, ORGLA10G0017200, EPlOGLG00000030004, EPlOGLG00000026995, EPlOGLG00000009464,
EPlOGLG00000008886, EPlOGLG00000000155, ORGLA06G0133500, EPlOGLG00000024098, ORGLA01G0090800, ORGLA11G0042100, ORGLA11G0162600, EPlOGLG00000003931, ORGLA04G0241800, EPlOGLG00000006701, ORGLA11G0188500, EPlOGLG00000024896, EPlOGLG00000016869, ORGLA05G0017500, EPlOGLG00000007748, ORGLA03G0205100, ORGLA11G0167200, EPlOGLG00000012953, ORGLA11G0222900, EPlOGLG00000007002, EPlOGLG00000035496, ORGLA04G0019600, ORGLA05G0009100, EPlOGLG00000004001, EPlOGLG00000022067,
ORGLA10G0017500, ORGLA03G0312200, EPlOGLG00000010492, EPlOGLG00000001356, ORGLA04G0189200, EPlOGLG00000022740, EPlOGLG00000003867, EPlOGLG00000035305, EPlOGLG00000015479, EPlOGLG00000004068, EPlOGLG00000027166, ORGLA11G0100400, EPlOGLG00000007567, EPlOGLG00000010917, EPlOGLG00000017555, ORGLA07G0202100, ORGLA08G0190200, EPlOGLG00000021022, EPlOGLG00000030416, ORGLA12G0143100, EPlOGLG00000020197, EPlOGLG00000033105, ORGLA02G0086700, ORGLA01G0373100, ORGLA01G0168400,
ORGLA10G0018600, EPlOGLG00000004051, EPlOGLG00000009599, EPlOGLG00000008967, ORGLA01G0307100, ORGLA07G0151000, ORGLA06G0239800, ORGLA02G0188300, ORGLA06G0193800, EPlOGLG00000015240, ORGLA05G0124400, EPlOGLG00000014821, ORGLA01G0308000, ORGLA05G0046700, EPlOGLG00000016349, EPlOGLG00000003922, EPlOGLG00000034745, EPlOGLG00000025042, ORGLA07G0127200, EPlOGLG00000002588, ORGLA02G0040600, EPlOGLG00000038518, ORGLA03G0159800, ORGLA09G0134900, ORGLA01G0263400,
EPlOGLG00000040687, EPlOGLG00000003688, ORGLA01G0153700, EPlOGLG00000000754, EPlOGLG00000014595, EPlOGLG00000019371, ORGLA06G0192400, EPlOGLG00000021921, EPlOGLG00000005588, EPlOGLG00000003706, EPlOGLG00000007212, EPlOGLG00000030135, ORGLA11G0029500, EPlOGLG00000009063, EPlOGLG00000039692, EPlOGLG00000003622, EPlOGLG00000035269, ORGLA01G0122400, ORGLA02G0345600, ORGLA02G0028300, EPlOGLG00000013974, ORGLA12G0200500, EPlOGLG00000012397, EPlOGLG00000004099, ORGLA07G0216100,
EPlOGLG00000019272, ORGLA01G0336400, EPlOGLG00000018056, ORGLA03G0399600, EPlOGLG00000027681, EPlOGLG00000003776, EPlOGLG00000003807, EPlOGLG00000003853, EPlOGLG00000011371, EPlOGLG00000003901, ORGLA04G0016600, ORGLA03G0037500, ORGLA02G0000800, EPlOGLG00000016043, EPlOGLG00000016694, EPlOGLG00000003634, EPlOGLG00000015052, ORGLA10G0116200, EPlOGLG00000040543, EPlOGLG00000003430, ORGLA03G0000900, ORGLA02G0046500, ORGLA05G0000600, EPlOGLG00000019670, EPlOGLG00000033958,
EPlOGLG00000009716, EPlOGLG00000016410, ORGLA05G0125500, ORGLA02G0025800, EPlOGLG00000027193, ORGLA10G0147000, EPlOGLG00000000732, EPlOGLG00000005730, EPlOGLG00000021397, EPlOGLG00000041177, EPlOGLG00000033751, EPlOGLG00000015423, ORGLA02G0013000, ORGLA01G0020900, ORGLA06G0194500, ORGLA08G0005000, EPlOGLG00000006728, EPlOGLG00000035748, ORGLA04G0002400, EPlOGLG00000008848, ORGLA02G0283300, EPlOGLG00000004269, ORGLA07G0257700, EPlOGLG00000003759, ORGLA12G0154000,
EPlOGLG00000033506, EPlOGLG00000003811, ORGLA05G0042600, EPlOGLG00000003967, EPlOGLG00000019229, EPlOGLG00000040087, EPlOGLG00000039387, ORGLA10G0153900, EPlOGLG00000040665, ORGLA02G0168700, EPlOGLG00000024692, EPlOGLG00000015796, EPlOGLG00000040906, EPlOGLG00000000949, EPlOGLG00000034541, ORGLA05G0139300, ORGLA02G0167600, ORGLA03G0250600, ORGLA07G0027800, EPlOGLG00000037683, ORGLA06G0023900, EPlOGLG00000003918, EPlOGLG00000029501, EPlOGLG00000016752, ORGLA08G0022100,
ORGLA03G0030500, ORGLA12G0053200, EPlOGLG00000025002, EPlOGLG00000033267, ORGLA08G0128000, ORGLA07G0163600, ORGLA12G0098700, ORGLA08G0046400, ORGLA07G0051400, ORGLA06G0173500, ORGLA02G0003600, ORGLA02G0174800, EPlOGLG00000027156, ORGLA08G0023500, EPlOGLG00000016680, EPlOGLG00000023494, ORGLA09G0001000, ORGLA04G0210800, ORGLA09G0164600, EPlOGLG00000011231, ORGLA10G0141600, ORGLA01G0323300, EPlOGLG00000003926, EPlOGLG00000027658, EPlOGLG00000010629,
EPlOGLG00000003251, ORGLA12G0118900, ORGLA12G0042700, EPlOGLG00000013591, ORGLA07G0149400, ORGLA09G0101000, EPlOGLG00000029736, EPlOGLG00000028728, EPlOGLG00000006564, EPlOGLG00000006061, ORGLA02G0241600, EPlOGLG00000015350, EPlOGLG00000021452, EPlOGLG00000023175, ORGLA05G0082700, ORGLA09G0060000, EPlOGLG00000020722, ORGLA07G0008700, EPlOGLG00000001611, ORGLA03G0116500, EPlOGLG00000037870, ORGLA11G0218900, EPlOGLG00000004691, EPlOGLG00000016459, EPlOGLG00000010220,
ORGLA06G0098400, ORGLA08G0124300, EPlOGLG00000017472, ORGLA11G0081000, EPlOGLG00000034747, ORGLA10G0143300, EPlOGLG00000021814, EPlOGLG00000012696, EPlOGLG00000016555, ORGLA02G0273100, ORGLA11G0061900, EPlOGLG00000032088, ORGLA01G0239700, ORGLA10G0095700, ORGLA04G0056200, ORGLA11G0165100, ORGLA07G0017800, EPlOGLG00000026745, EPlOGLG00000015614, ORGLA12G0138500, ORGLA11G0188100, EPlOGLG00000003993, EPlOGLG00000025464, ORGLA02G0229800, EPlOGLG00000006277,
EPlOGLG00000023678, ORGLA08G0205900, EPlOGLG00000009589, ORGLA02G0007400, ORGLA09G0031700, EPlOGLG00000031486, ORGLA02G0215900, EPlOGLG00000025840, ORGLA01G0240400, ORGLA12G0136400, EPlOGLG00000003814, EPlOGLG00000006270, EPlOGLG00000039466, EPlOGLG00000027880, ORGLA05G0046400, EPlOGLG00000033563, EPlOGLG00000008551, EPlOGLG00000016829, EPlOGLG00000037361, EPlOGLG00000002018, EPlOGLG00000004748, EPlOGLG00000019712, ORGLA12G0072700, ORGLA03G0005100, EPlOGLG00000027128,
ORGLA06G0179200, EPlOGLG00000028371, EPlOGLG00000020443, ORGLA01G0082400, ORGLA03G0186400, EPlOGLG00000004100, EPlOGLG00000012834, ORGLA09G0062600, ORGLA01G0080700, ORGLA08G0221900, ORGLA07G0146000, ORGLA02G0177500, EPlOGLG00000006391, ORGLA11G0146200, EPlOGLG00000039862, EPlOGLG00000019956, EPlOGLG00000008781, EPlOGLG00000009992, ORGLA06G0144800, EPlOGLG00000011102, EPlOGLG00000029560, ORGLA05G0144500, ORGLA08G0184100, EPlOGLG00000029243, ORGLA06G0179000,
EPlOGLG00000016219, ORGLA01G0169800, EPlOGLG00000004069, ORGLA01G0364100, EPlOGLG00000024855, ORGLA07G0126100, ORGLA06G0018200, EPlOGLG00000026974, EPlOGLG00000003595, ORGLA07G0247400, EPlOGLG00000027142, EPlOGLG00000027430, EPlOGLG00000040625, ORGLA11G0065000, ORGLA11G0191600, EPlOGLG00000011847, ORGLA09G0058300, EPlOGLG00000033978, EPlOGLG00000032360, EPlOGLG00000004154, EPlOGLG00000040863, EPlOGLG00000022821, ORGLA09G0090300, EPlOGLG00000010688, ORGLA05G0240600,
EPlOGLG00000002833, ORGLA11G0151900, EPlOGLG00000030772, ORGLA11G0110200, ORGLA03G0312100, ORGLA03G0368400, EPlOGLG00000033626, EPlOGLG00000025211, EPlOGLG00000039058, EPlOGLG00000022929, ORGLA05G0237500, EPlOGLG00000003682, ORGLA04G0091700, EPlOGLG00000008088, ORGLA07G0183000, ORGLA08G0147700, ORGLA01G0380100, EPlOGLG00000027392, EPlOGLG00000006239, EPlOGLG00000030001, ORGLA12G0002600, EPlOGLG00000003730, ORGLA02G0303100, EPlOGLG00000002853, ORGLA01G0030600,
ORGLA11G0175700, ORGLA01G0086000, EPlOGLG00000003794, EPlOGLG00000012729, ORGLA08G0092200, EPlOGLG00000021822, ORGLA06G0248000, EPlOGLG00000027311, EPlOGLG00000017557, EPlOGLG00000004078, EPlOGLG00000014914, EPlOGLG00000013131, ORGLA08G0212900, EPlOGLG00000019009, EPlOGLG00000011357, EPlOGLG00000019053, ORGLA03G0233200, EPlOGLG00000036534, EPlOGLG00000019645, EPlOGLG00000004700, ORGLA03G0291200, EPlOGLG00000025488, EPlOGLG00000003968, EPlOGLG00000027343, ORGLA12G0200400,
EPlOGLG00000001924, EPlOGLG00000015512, EPlOGLG00000003704, ORGLA03G0188200, EPlOGLG00000007229, EPlOGLG00000003799, ORGLA07G0265800, ORGLA12G0116300, EPlOGLG00000003978, EPlOGLG00000015183, ORGLA07G0145800, ORGLA02G0293000, EPlOGLG00000027406, EPlOGLG00000000724, ORGLA10G0114300, EPlOGLG00000023708, EPlOGLG00000015640, EPlOGLG00000009303, ORGLA12G0004500, ORGLA11G0074100, EPlOGLG00000014422, ORGLA10G0000600, EPlOGLG00000028734, EPlOGLG00000011644, ORGLA02G0041200,
EPlOGLG00000025710, ORGLA03G0150200, EPlOGLG00000035311, EPlOGLG00000027542, EPlOGLG00000002022, ORGLA03G0194400, EPlOGLG00000040614, ORGLA11G0049400, EPlOGLG00000028059, EPlOGLG00000026366, EPlOGLG00000013121, EPlOGLG00000032998, ORGLA12G0160800, ORGLA03G0364600, EPlOGLG00000000751, EPlOGLG00000012946, ORGLA02G0002000, EPlOGLG00000017163, EPlOGLG00000003787, ORGLA03G0064300, EPlOGLG00000033139, ORGLA01G0025500, EPlOGLG00000011360, EPlOGLG00000011921, ORGLA05G0120300,
EPlOGLG00000015585, ORGLA09G0083900, EPlOGLG00000031173, ORGLA03G0111800, EPlOGLG00000021815, ORGLA04G0168200, ORGLA12G0175700, ORGLA07G0023800, ORGLA07G0004000, EPlOGLG00000003643, ORGLA11G0034100, EPlOGLG00000037387, EPlOGLG00000005846, EPlOGLG00000029554, EPlOGLG00000027092, EPlOGLG00000008763, ORGLA09G0112600, EPlOGLG00000026081, ORGLA01G0158700, ORGLA06G0022300, EPlOGLG00000018565, EPlOGLG00000003694, ORGLA06G0022700, EPlOGLG00000025711, ORGLA02G0015700,
EPlOGLG00000001486, EPlOGLG00000005388, EPlOGLG00000016230, ORGLA02G0032400, EPlOGLG00000002374, ORGLA01G0331000, ORGLA03G0013100, EPlOGLG00000040339, ORGLA11G0170800, ORGLA04G0183100, EPlOGLG00000014762, EPlOGLG00000021847, EPlOGLG00000036551, EPlOGLG00000035278, EPlOGLG00000009398, EPlOGLG00000008812, ORGLA05G0152000, ORGLA01G0063000, EPlOGLG00000017960, ORGLA06G0047700, ORGLA08G0009600, ORGLA01G0402600, EPlOGLG00000020256, EPlOGLG00000003862, ORGLA06G0084100,
EPlOGLG00000017882, ORGLA01G0115800, EPlOGLG00000002794, EPlOGLG00000030399, EPlOGLG00000003895, ORGLA09G0054500, EPlOGLG00000022534, EPlOGLG00000011632, EPlOGLG00000003699, EPlOGLG00000039570, ORGLA11G0069800, ORGLA02G0170400, EPlOGLG00000033206, EPlOGLG00000012818, ORGLA05G0224100, EPlOGLG00000007814, ORGLA10G0001000, EPlOGLG00000004630, EPlOGLG00000005066, EPlOGLG00000016490, EPlOGLG00000003956, EPlOGLG00000001021, ORGLA05G0204200, EPlOGLG00000037432, ORGLA02G0083600,
EPlOGLG00000014195, EPlOGLG00000009944, ORGLA06G0292200, ORGLA06G0019000, EPlOGLG00000027394, EPlOGLG00000040283, EPlOGLG00000014303, ORGLA01G0316000, EPlOGLG00000003743, ORGLA06G0212300, EPlOGLG00000029543, EPlOGLG00000017799, ORGLA11G0090900, ORGLA08G0115800, EPlOGLG00000000728, EPlOGLG00000023463, ORGLA06G0105100, ORGLA07G0267000, EPlOGLG00000026303, ORGLA06G0242300, EPlOGLG00000000722, ORGLA02G0273200, EPlOGLG00000019704, ORGLA01G0398100, EPlOGLG00000018450,
EPlOGLG00000019571, EPlOGLG00000013191, EPlOGLG00000000716, EPlOGLG00000027110, EPlOGLG00000017576, EPlOGLG00000033896, EPlOGLG00000016128, ORGLA01G0370600, ORGLA08G0188200, EPlOGLG00000003874, ORGLA02G0161100, EPlOGLG00000040591, EPlOGLG00000004446, ORGLA02G0101500, EPlOGLG00000022577, ORGLA04G0145300, ORGLA06G0054700, EPlOGLG00000028649, EPlOGLG00000005253, ORGLA11G0159700, EPlOGLG00000032385, ORGLA01G0217700, EPlOGLG00000023498, EPlOGLG00000016594, EPlOGLG00000015677,
EPlOGLG00000007441, EPlOGLG00000027479, EPlOGLG00000011249, EPlOGLG00000010177, EPlOGLG00000005725, EPlOGLG00000034133, EPlOGLG00000004890, ORGLA07G0260700, EPlOGLG00000000713, EPlOGLG00000011171, ORGLA03G0299400, ORGLA12G0173300, ORGLA03G0341300, ORGLA06G0127100, EPlOGLG00000037784, EPlOGLG00000017722, EPlOGLG00000006713, EPlOGLG00000030619, EPlOGLG00000039345, EPlOGLG00000024677, ORGLA07G0119600, EPlOGLG00000025808, EPlOGLG00000029631, ORGLA12G0067200, ORGLA06G0101800,
ORGLA01G0386500, ORGLA06G0144600, ORGLA08G0198500, EPlOGLG00000028774, ORGLA09G0068600, EPlOGLG00000001748, EPlOGLG00000007995, EPlOGLG00000027173, EPlOGLG00000016757, ORGLA05G0026300, EPlOGLG00000032971, EPlOGLG00000003673, EPlOGLG00000012422, EPlOGLG00000009822, ORGLA06G0048000, ORGLA05G0008300, ORGLA11G0130500, EPlOGLG00000027816, EPlOGLG00000010584, ORGLA01G0156000, ORGLA10G0119700, ORGLA03G0081400, EPlOGLG00000018386, EPlOGLG00000027138, EPlOGLG00000035654,
EPlOGLG00000025103, ORGLA02G0216200, ORGLA06G0269400, ORGLA01G0088000, EPlOGLG00000020650, EPlOGLG00000022576, EPlOGLG00000007351, ORGLA11G0123400, ORGLA09G0152700, ORGLA05G0167400, EPlOGLG00000006114, ORGLA07G0124600, ORGLA10G0063200, EPlOGLG00000040933, ORGLA02G0303500, ORGLA12G0057100, EPlOGLG00000022546, EPlOGLG00000004084, EPlOGLG00000016808, EPlOGLG00000001167, EPlOGLG00000003692, ORGLA01G0277200, EPlOGLG00000018344, EPlOGLG00000029022, ORGLA06G0081000,
ORGLA03G0095600, ORGLA03G0030700, ORGLA02G0193900, EPlOGLG00000033758, ORGLA02G0150200, EPlOGLG00000017190, EPlOGLG00000003675, EPlOGLG00000006232, ORGLA12G0172800, EPlOGLG00000030778, ORGLA05G0062900, EPlOGLG00000025819, EPlOGLG00000039712, EPlOGLG00000027103, EPlOGLG00000003654, EPlOGLG00000036862, ORGLA03G0226800, ORGLA01G0329300, EPlOGLG00000006111, EPlOGLG00000016291, ORGLA11G0151800, ORGLA06G0213400, EPlOGLG00000008972, EPlOGLG00000015594, EPlOGLG00000008771,
ORGLA06G0181500, ORGLA06G0246400, ORGLA08G0196200, ORGLA01G0324400, ORGLA12G0051400, EPlOGLG00000030340, EPlOGLG00000006611, EPlOGLG00000003656, EPlOGLG00000003919, ORGLA07G0237100, EPlOGLG00000002127, EPlOGLG00000000714, EPlOGLG00000019521, ORGLA01G0404200, EPlOGLG00000007749, EPlOGLG00000016020, EPlOGLG00000015082, EPlOGLG00000013143, EPlOGLG00000005492, EPlOGLG00000034211, ORGLA12G0168000, ORGLA06G0301600, EPlOGLG00000000715, ORGLA05G0239000, ORGLA01G0112200,
EPlOGLG00000004651, EPlOGLG00000032891, EPlOGLG00000003934, ORGLA08G0128700, ORGLA02G0054000, ORGLA11G0096800, ORGLA03G0351300, EPlOGLG00000002563, EPlOGLG00000025245, EPlOGLG00000006113, EPlOGLG00000031359, ORGLA06G0097000, ORGLA01G0063300, ORGLA03G0285500, EPlOGLG00000003642, EPlOGLG00000009294, EPlOGLG00000000194, ORGLA11G0098100, ORGLA07G0258900, ORGLA07G0185900, ORGLA07G0003100, EPlOGLG00000020572, EPlOGLG00000032383, ORGLA04G0059200, ORGLA11G0215700,
ORGLA10G0098000, EPlOGLG00000017671, ORGLA11G0034000, EPlOGLG00000011233, EPlOGLG00000033088, EPlOGLG00000034319, ORGLA05G0114700, ORGLA05G0176000, ORGLA03G0073700, EPlOGLG00000007132, EPlOGLG00000039188, EPlOGLG00000019854, EPlOGLG00000035702, EPlOGLG00000028506, ORGLA05G0007200, ORGLA05G0205600, ORGLA12G0115500, EPlOGLG00000011212, EPlOGLG00000003920, EPlOGLG00000031990, EPlOGLG00000003797, EPlOGLG00000019164, ORGLA12G0024000, EPlOGLG00000019567, ORGLA08G0228400,
ORGLA06G0026000, EPlOGLG00000026009, ORGLA02G0355700, EPlOGLG00000029721, EPlOGLG00000028853, ORGLA08G0226700, EPlOGLG00000026690, EPlOGLG00000027137, EPlOGLG00000003684, EPlOGLG00000003802, EPlOGLG00000007747
